Vhl
Organism: Mus musculus (translated from human by orthology)
Identifier: P40338
Protein name: von Hippel-Lindau disease tumor suppressor

Regulation collected from pathway and interaction resources:
Aurka (Aurora kinase A) inhibits Vhl [HINT, PhosphoSite, RLIMS-P, SIGNOR, Sparser, iPTMnet; PMID 23785518, 28114281, 24858415]
Chek2 (Serine/threonine-protein kinase Chk2) activates Vhl [PhosphoSite, SIGNOR, Sparser, iPTMnet; PMID 22071692, 23315288, 32603638]
Csnk2a1 (Casein kinase II subunit alpha) acts on Vhl [HINT, InnateDB, PhosphoSite, iPTMnet; PMID 15824109, 17936701, 26973240]
Stk16 (Serine/threonine-protein kinase 16) activates Vhl [SPIKE, Wang; PMID 17145710, 17353931]
Cdk1 (Cyclin-dependent kinase 1) inhibits Vhl [SIGNOR; PMID 36813923]
Csnk1a1 acts on Vhl [PhosphoSite, iPTMnet; PMID 23785518]
Gsk3b (Glycogen synthase kinase-3 beta) acts on Vhl [PhosphoSite, Sparser, iPTMnet; PMID 20637892]
Nek1 (Serine/threonine-protein kinase Nek1) inhibits Vhl [PhosphoSite, RLIMS-P, SIGNOR, iPTMnet; PMID 23255108]
Src (Proto-oncogene tyrosine-protein kinase Src) inhibits Vhl [REACH, SIGNOR; PMID 21212839]
Signalling regulators without a cited paper, each activates Vhl: Bmx, Cdk4, Cdk5, Cdk7, Clk1, Dyrk2, Lck, Map3k14, Mark2, Pim1, Prkaca, Ptk2b, Rps6ka2, Stk25, Stk3, Tbk1, Tgfbr2, Tnni3k, Wee1, Wnk1 [Wang]
Hif1a (Hypoxia-inducible factor 1-alpha) induces transcription of Vhl [ExTRI, FANTOM4, RegNetwork, TFe, TRED, TRRUST, DoRothEA confidence A; PMID 12205091, 15930297, 15962286, 16883594, 17140440, 17482131, 21887475, 22150821, 22396654, 23159849]
Myc (Myc proto-oncogene protein) induces transcription of Vhl [DoRothEA-A, ExTRI, HTRI, HTRIdb, RegNetwork, TRED, DoRothEA confidence A; PMID 12695333, 22286234]
Transcription factors without a cited paper, each regulates transcription of Vhl: E2f4 [PAZAR, RegNetwork, TRED, DoRothEA confidence A]
Phosphorylation at Ser34 by Gsk3b [PhosphoSite, Sparser; PMID 20637892]; Csnk2a1 [PhosphoSite]
Phosphorylation at Ser38 by Csnk2a1 [PhosphoSite]
Phosphorylation at Ser77 by Chek2 [SIGNOR; PMID 22071692]
Phosphorylation at Ser168 by Nek1 [PhosphoSite, RLIMS-P, SIGNOR; PMID 23255108]
Binding partners, no direction known: Cdkn2b [BioGRID, HINT, SPIKE; PMID 7604013, 17353931, 26211615, 17145710]; Cul2 [BioGRID, HINT, HPRD, InnateDB, IntAct, Lit-BM-17, MPPI, SPIKE; PMID 10318914, 11779168, 10421634, 10449727, 11384984, 15601820, 17353931, 17439941, 18323857, 25661653, 28591624, 31444342, 33961781, 38382526, 9122164, 9447969, 9751722, 10587522, 10823831, 11024059, 11865071, 12048197, 12604794, 15060148, 15611064, 15966899, 16261165, 16503656, 16611863, 17132228, 17339318, 18173839, 18187417, 19030229, 20049704, 21145461, 21685897, 21942715, 22086907, 22234250, 22286099, 23401859, 24469044, 26735018, 26743088, 26751167, 26846855, 27697924, 17145710]; Elob [HINT, HPRD, InnateDB, IntAct, Lit-BM-17, MPPI, SPIKE; PMID 10205047, 10449727, 10587522, 10635329, 12004076, 12050673, 15601820, 17353931, 17986458, 18323857, 20871634, 22369643, 23065727, 23102223, 24436777, 25166285, 25661653, 27811928, 28288108, 28853884, 29650462, 29949369, 30040896, 30135421, 31178587, 31444342, 31746102, 32697072, 33596073, 33961781, 34416073, 34586829, 35271311, 36202813, 36216795, 36329119, 36749883, 37354907, 37443112, 37708384, 37914719, 37919549, 37942685, 38180485, 38382526, 38548768, 7660130, 9122164, 9447969, 9751722, 7660122, 10823831, 12048197, 12604794, 14636579, 15060148, 15935760, 16503656, 17339318, 17922844, 18173839, 18187417, 19030229, 20049704, 21942715, 22234250, 22286099, 24469044, 25500545, 26735018, 26751167, 27517496, 17145710]; Eloc [HINT, HPRD, InnateDB, IntAct, Lit-BM-17, MPPI, SPIKE; PMID 10205047, 10421634, 10449727, 10587522, 10635329, 11739384, 12004076, 12050673, 15601820, 17244529, 17353931, 17558023, 17986458, 18323857, 20871634, 22369643, 23065727, 23102223, 24436777, 25166285, 25661653, 27811928, 28288108, 28591624, 28853884, 29401731, 29650462, 29949369, 30040896, 30135421, 31178587, 31444342, 31746102, 32697072, 33596073, 33961781, 34586829, 35205757, 35271311, 36202813, 36216795, 36329119, 36749883, 37354907, 37443112, 37708384, 37914719, 37919549, 37942685, 38180485, 38382526, 38548768, 7660130, 8674032, 9122164, 9447969, 9751722, 18305400, 7660122, 10823831, 12604794, 14636579, 15060148, 15611064, 15935760, 16503656, 17922844, 18187417, 19030229, 20300531, 21685897, 21942715, 22234250, 24469044, 25500545, 26735018, 26751167, 27517496, 17145710]; Epas1 [BioGRID, HINT, HPRD, IntAct, LMPID, Lit-BM-17, SPIKE; PMID 17967880, 26735578, 10823831, 11292862, 17986458, 30135421, 30487161, 14691554, 10353251, 10878807, 11331613, 12604794, 15611064, 17339318, 21685897, 23401859, 25500545, 26342197]; Flna [HINT, HPRD, Lit-BM-17; PMID 12169691, 8674032]; Fn1 [BioGRID, HPRD, SPIKE; PMID 9651579, 18323857]; Hif1an [HINT, HPRD; PMID 11641274, 19726677]; Hif3a [HPRD, LMPID; PMID 12538644]; Hnrnpa2b1 [BioGRID, HPRD; PMID 11517223]; Jade1 [HINT, HPRD, Lit-BM-17, SPIKE; PMID 12169691, 14973063, 16713569]; Mcm7 [HINT, SPIKE; PMID 17353931, 21658608, 17145710]; Mdfi [HINT, IntAct; PMID 25910212, 25416956, 31515488]; Pdcd5 [HINT, Lit-BM-17, SPIKE; PMID 17353931, 24469044, 17145710]; Prkcz [BioGRID, DOMINO, SPIKE; PMID 17101696, 17350623]; Psmc3 [HPRD, Lit-BM-17, SPIKE; PMID 14556007, 16713569]; Rack1 [IntAct, Lit-BM-17; PMID 20871634]; Rbx1 [HINT, HPRD, InnateDB, IntAct, SPIKE; PMID 15601820, 17353931, 33567268, 17145710]; Snrnp200 [HINT, SPIKE; PMID 17353931, 35205757, 17145710]; Tpt1 [HINT, SPIKE; PMID 17353931, 23387829, 17145710]; Ube2d3 [HINT, SPIKE; PMID 17353931, 32589900, 17145710]; Usp33 [HINT, HPRD, Lit-BM-17; PMID 11739384, 19706539]; Vbp1 [HINT, HPRD, Lit-BM-17; PMID 12169691, 8674032, 23964080]; Vhl [BioGRID, HINT, MPPI; PMID 16407835, 21625219, 10205047, 22369643, 23065727, 23102223, 24436777, 25166285, 26211615, 27811928, 28288108, 28853884, 29650462, 29949369, 30040896, 30903204, 31178587, 31746102, 36202813, 36329119, 36749883, 37443112, 37708384, 37919549, 37942685, 38180485, 9447969]